Organism: Sus scrofa

Receptors in cell-cell communication lists:
1. AXL: listed by ConnectomeDB2025; inferred from the human pair; PMID 27775700
2. EGFR: listed by ConnectomeDB2025; inferred from the human pair; PMID 10348342, 10788520, 11228164, 12093292, 12297050, 12620237, 15620700, 16274239, 6289330, 9837959
3. ERBB2: listed by ConnectomeDB2025; inferred from the human pair; PMID 12093292
4. ERBB3: listed by ConnectomeDB2025; inferred from the human pair; PMID 12093292
5. ERBB4: listed by ConnectomeDB2025; inferred from the human pair; PMID 9305636
6. NRP1: listed by ConnectomeDB2025; inferred from the human pair; PMID 24556756

Ligand: EGF
Protein name: Pro-epidermal growth factor